Molybdopterin biosynthesis in Rhizopus azygosporus

Class: Cofactor biosynthesis. Proteins placed by automatic annotation (unreviewed entries).

Member: molybdopterin synthase (EC 2.8.1.12). Genes: CU097_003997 (A0A367KCN2)
  2 [molybdopterin-synthase sulfur-carrier protein]-C-terminal-Gly-aminoethanethioate + cyclic pyranopterin phosphate + H2O = molybdopterin + 2 [molybdopterin-synthase sulfur-carrier protein]-C-terminal Gly-Gly + 2 H(+) [RHEA:26333]
Member: molybdopterin molybdotransferase (EC 2.10.1.1); molybdopterin adenylyltransferase (EC 2.7.7.75). Genes: CU097_006411 (A0A367K379), CU097_013636 (A0A367K4L6)
  adenylyl-molybdopterin + molybdate = Mo-molybdopterin + AMP + H(+) [RHEA:35047]
  molybdopterin + ATP + H(+) = adenylyl-molybdopterin + diphosphate [RHEA:31331]
Member: cyclic pyranopterin monophosphate synthase (EC 4.6.1.17). Genes: MOCS1_2 (CU097_013812, A0A367KA82)
  (8S)-3',8-cyclo-7,8-dihydroguanosine 5'-triphosphate = cyclic pyranopterin phosphate + diphosphate [RHEA:49580]
Member: cyclic pyranopterin monophosphate synthase (EC 4.6.1.17); GTP 3',8-cyclase (EC 4.1.99.22). Genes: MOCS1_1 (CU097_005467, A0A367JI42)
  (8S)-3',8-cyclo-7,8-dihydroguanosine 5'-triphosphate = cyclic pyranopterin phosphate + diphosphate [RHEA:49580]
  GTP + AH2 + S-adenosyl-L-methionine = (8S)-3',8-cyclo-7,8-dihydroguanosine 5'-triphosphate + 5'-deoxyadenosine + L-methionine + A + H(+) [RHEA:49576]
Other members. Genes: CU097_007783 (A0A367JEF4), CU097_004352 (A0A367K305)
